AGORA2 Escherichia coli FDAARGOS 170: Urea cycle
Organism: Escherichia coli FDAARGOS 170
7 reactions and 8 genes.

- Acetyl-CoA + L-glutamate → N-acetyl-L-glutamate(2-) + CoA + H+ in the cytosol. N-acetylglutamate synthase (EC 2.3.1.1), encoded by Escherichia_coli_FDAARGOS_170__.RAST.CDS.1501.
- N(2)-acetyl-L-ornithine + H2O ⇌ Acetate + Ornithine in the cytosol. Acetylornithine deacetylase, reversible (EC 3.5.1.14, 3.5.1.16), encoded by Escherichia_coli_FDAARGOS_170__.RAST.CDS.171.
- Carbamoyl phosphate + Ornithine ⇌ L-citrulline + H+ + phosphate in the cytosol. ornithine carbamoyltransferase (EC 2.1.3.3), encoded by Escherichia_coli_FDAARGOS_170__.RAST.CDS.4842 or Escherichia_coli_FDAARGOS_170__.RAST.CDS.4847.
- H+ + Ornithine → CO2 + Putrescine in the cytosol. Ornithine Decarboxylase (EC 4.1.1.17), encoded by Escherichia_coli_FDAARGOS_170__.RAST.CDS.3913 or Escherichia_coli_FDAARGOS_170__.RAST.CDS.1367.
- S-Adenosylmethioninamine + Putrescine → 5-Methylthioadenosine + H+ + Spermidine in the cytosol. Spermidine Synthase (EC 2.5.1.16), encoded by Escherichia_coli_FDAARGOS_170__.RAST.CDS.4490.
- 2-acetamido-5-oxopentanoate + NADP+ + phosphate ⇌ N-acetyl-L-gamma-glutamyl phosphate(3-) + H+ + NADPH in the cytosol. N-acetyl-g-glutamyl-phosphate reductase (EC 1.2.1.38), encoded by Escherichia_coli_FDAARGOS_170__.RAST.CDS.170.
- L-Glutamate 5-semialdehyde → 1-Pyrroline-5-carboxylate + H2O + H+ in the cytosol. L-Glutamate 5-Semialdehyde Dehydratase (Spontaneous), no gene assigned.